L-methionine biosynthesis via salvage pathway in Ruegeria faecimaris

Class: Amino-acid biosynthesis. Proteins placed by automatic annotation (unreviewed entries).

Sub-pathway: S-methyl-5-thio-alpha-D-ribose 1-phosphate from S-methyl-5'-thioadenosine (phosphorylase route)
Step 1 of 1: S-methyl-5'-thioadenosine phosphorylase (EC 2.4.2.28). Genes: mtnP (SAMN06265380_10839, A0A521DWX1)
  S-methyl-5'-thioadenosine + phosphate = 5-(methylsulfanyl)-alpha-D-ribose 1-phosphate + adenine [RHEA:11852]
